Organism: Pseudomonas frederiksbergensis. Proteins placed by automatic annotation (unreviewed entries).

Sub-pathway: (R)-pantoate from 3-methyl-2-oxobutanoate
Step 1 of 2: 3-methyl-2-oxobutanoate hydroxymethyltransferase (EC 2.1.2.11). Genes: panB (BLL42_17640, A0A1J0EMV6), panB (BK666_26170, A0A423JSJ0)
  (6R)-5,10-methylene-5,6,7,8-tetrahydrofolate + 3-methyl-2-oxobutanoate + H2O = 2-dehydropantoate + (6S)-5,6,7,8-tetrahydrofolate [RHEA:11824]
Step 2 of 2: 2-dehydropantoate 2-reductase (EC 1.1.1.169). Genes: BLL42_19810 (A0A1J0EP16), BLL42_22090 (A0A1J0EQ58), BK666_13970 (A0A423K4A6), BK666_04660 (A0A423KEW7)
  (R)-pantoate + NADP(+) = 2-dehydropantoate + NADPH + H(+) [RHEA:16233]

Sub-pathway: beta-alanine from L-aspartate
Step 1 of 1: aspartate 1-decarboxylase (EC 4.1.1.11). Genes: panD (BLL42_17630, A0A1J0ENH1), panD (BK666_26160, A0A423JSN4)
  L-aspartate + H(+) = beta-alanine + CO2 [RHEA:19497]

Sub-pathway: (R)-pantothenate from (R)-pantoate and beta-alanine
Step 1 of 1: pantoate--beta-alanine ligase (AMP-forming) (EC 6.3.2.1). Genes: panC (BLL42_17635, A0A1J0ENT4), panC (BK666_26165, A0A423JSI2)
  (R)-pantoate + beta-alanine + ATP = (R)-pantothenate + AMP + diphosphate + H(+) [RHEA:10912]

Pathway: (R)-pantothenate biosynthesis (cofactor biosynthesis) in Pseudomonas frederiksbergensis.
